One subsystem of AGORA2 Peptostreptococcus stis DSM 17678, a genome-scale metabolic model of Peptostreptococcus stis DSM 17678, version 2.01: 48 reactions and 27 genes.
Reactions are grouped by the subsystem they have in other AGORA2 strains.

1. deoxycytidine kinase, EC 2.7.1.74
   ATP + Deoxycytidine ⇌ ADP + dCMP + H+  (cytoplasm)

2. Cytidylate Kinase (dCMP), EC 2.7.4.13, 2.7.4.14, 2.7.4.25
   ATP + dCMP ⇌ ADP + dCDP  (cytoplasm)
   Genes: g.2602.peg.1285

3. adenylate kinase (dCTP)
   AMP + dCTP ⇌ ADP + dCDP  (cytoplasm)
   Genes: 596315.3.1803_17.peg

4. Adenylate Kinase, EC 2.7.4.3
   AMP + ATP ⇌ 2 ADP  (cytoplasm)
   Genes: 596315.3.1803_17.peg

5. adenylate kinase (dTTP)
   AMP + dTTP ⇌ ADP + dTDP  (cytoplasm)
   Genes: 596315.3.1803_17.peg

6. adenylate kinase (Inorganic triphosphate), EC 2.7.4.3
   AMP + triphosphate(5-) ⇌ ADP + Diphosphate  (cytoplasm)
   Genes: g.2602.peg.965

7. Adentylate Kinase (GTP), EC 2.7.4.10, 2.7.4.4
   AMP + GTP ⇌ ADP + GDP  (cytoplasm)
   Genes: 596315.3.1803_17.peg

8. Adenosine Kinase, EC 2.7.1.20, 2.7.1.74
   Adenosine + ATP → ADP + AMP + H+  (cytoplasm)
   Genes: g.2602.peg.437

9. ADPribose Diphosphatase, EC 3.6.1.13
   ADPribose + H2O → AMP + 2 H+ + alpha-D-Ribose 5-phosphate  (cytoplasm)
   Genes: g.2602.peg.938

10. Adenylosuccinate Synthase, EC 6.3.4.4
   L-aspartate + GTP + IMP → N6-(1,2-Dicarboxyethyl)-AMP + GDP + 2 H+ + phosphate  (cytoplasm)
   Genes: 596315.3.1661.peg

11. 3, 5-Bisphosphate Nucleotidase, EC 3.1.3.7, 3.1.3.97
   H2O + adenosine 3,5-bismonophosphate(4-) → AMP + phosphate  (cytoplasm)

12. ATPcytidine 5-Phosphotransferase, EC 2.7.1.213, 2.7.1.48
   ATP + Cytidine → ADP + CMP + H+  (cytoplasm)
   Genes: g.2602.peg.265

13. cytidine kinase (GTP), EC 2.7.1.213, 2.7.1.48
   Cytidine + GTP → CMP + GDP + H+  (cytoplasm)
   Genes: g.2602.peg.265

14. ITPcytidine 5-phosphotransferase, EC 2.7.4.14
   Cytidine + ITP(3-) → CMP + H+ + IDP(3-)  (cytoplasm)
   Genes: g.2602.peg.1285

15. Cytidylate Kinase (CMP), EC 2.7.4.14, 2.7.4.25
   ATP + CMP ⇌ ADP + CDP  (cytoplasm)
   Genes: g.2602.peg.1285

16. adenylate kinase (CTP)
   AMP + CTP ⇌ ADP + CDP  (cytoplasm)
   Genes: 596315.3.1803_17.peg

17. Ribonucleoside-Diphosphate Reductase (CDP), EC 1.17.4.1
   CDP + Reduced thioredoxin → dCDP + H2O + Oxidized thioredoxin  (cytoplasm)
   Genes: g.2602.peg.625 and unknown gene and g.2602.peg.880

18. Deoxyadenosine Deaminase, EC 3.5.4.4
   2-deoxyadenosine + H2O + H+ → Deoxyinosine + Ammonium  (cytoplasm)
   Genes: g.2602.peg.781

19. Deoxyguanylate Kinase (dGMP:ATP), EC 2.7.4.12, 2.7.4.13, 2.7.4.8
   ATP + dGMP ⇌ ADP + dGDP  (cytoplasm)
   Genes: g.2602.peg.463 or g.2602.peg.463

20. adenylate kinase (dGTP)
   AMP + dGTP ⇌ ADP + dGDP  (cytoplasm)
   Genes: 596315.3.1803_17.peg

21. Deoxyuridine Phosphorylase, EC 2.4.2.1, 2.4.2.2, 2.4.2.3, 2.4.2.4
   Deoxyuridine + phosphate ⇌ 2-Deoxy-D-ribose 1-phosphate + uracil  (cytoplasm)
   Genes: g.2602.peg.270 or g.2602.peg.1434 or g.2602.peg.722

22. IMP Dehydrogenase, EC 1.1.1.205
   H2O + IMP + NAD+ → H+ + NADH + Xanthosine 5-phosphate  (cytoplasm)
   Genes: 596315.3.699_19.peg

23. GMP Synthase, EC 6.3.5.2
   ATP + L-glutamine + H2O + Xanthosine 5-phosphate → AMP + L-glutamate + GMP + 2 H+ + Diphosphate  (cytoplasm)
   Genes: 596315.3.130_17.peg or 596315.3.1359_17.peg

24. Guanylate Kinase (GMP:ATP), EC 2.7.4.8
   ATP + GMP ⇌ ADP + GDP  (cytoplasm)
   Genes: g.2602.peg.463 or g.2602.peg.463

25. guanylate kinase (GMPdATP), EC 2.7.4.8
   dATP + GMP ⇌ dADP + GDP  (cytoplasm)
   Genes: g.2602.peg.463

26. adenylate kinase (dATP)
   AMP + dATP ⇌ ADP + dADP  (cytoplasm)
   Genes: 596315.3.1803_17.peg

27. ATP:AMP Phosphotransferase Ec:2.7.4.11
   ATP + dAMP(2-) ⇌ ADP + dADP  (cytoplasm)
   Genes: g.2602.peg.965

28. Purine-Nucleoside Phosphorylase (Adenosine), EC 2.4.2.1
   Adenosine + phosphate ⇌ Adenine + alpha-D-Ribose 1-phosphate  (cytoplasm)
   Genes: g.2602.peg.1434 or g.2602.peg.270

29. adenine deaminase, EC 3.5.4.2
   Adenine + H2O + H+ → Hypoxanthine + Ammonium  (cytoplasm)
   Genes: g.2602.peg.15

30. Purine-Nucleoside Phosphorylase (Xanthosine), EC 2.4.2.-, 2.4.2.1
   phosphate + xanthosine ⇌ alpha-D-Ribose 1-phosphate + Xanthine  (cytoplasm)
   Genes: g.2602.peg.1434 or g.2602.peg.270

31. Ribonucleoside-Diphosphate Reductase (ADP), EC 1.17.4.1
   ADP + Reduced thioredoxin → dADP + H2O + Oxidized thioredoxin  (cytoplasm)
   Genes: g.2602.peg.625 and g.2602.peg.880 and unknown gene

32. Ribonucleoside-Diphosphate Reductase (GDP), EC 1.17.4.1
   GDP + Reduced thioredoxin → dGDP + H2O + Oxidized thioredoxin  (cytoplasm)
   Genes: g.2602.peg.625 and unknown gene and g.2602.peg.880

33. Ribonucleoside-Diphosphate Reductase (UDP), EC 1.17.4.1
   Reduced thioredoxin + UDP → dUDP + H2O + Oxidized thioredoxin  (cytoplasm)
   Genes: g.2602.peg.880 and unknown gene and g.2602.peg.625

34. adenylate kinase (dUTP)
   AMP + dUTP ⇌ ADP + dUDP  (cytoplasm)
   Genes: 596315.3.1803_17.peg

35. ATP:dUMP Phosphotransferase, EC 3.2.1.18
   ATP + dUMP ⇌ ADP + dUDP  (cytoplasm)
   Genes: g.2602.peg.397 or g.2602.peg.463

36. ribonucleoside-triphosphate reductase (ATP), EC 1.17.4.2
   ATP + Reduced thioredoxin → dATP + H2O + Oxidized thioredoxin  (cytoplasm)
   Genes: g.2602.peg.1147

37. ribonucleoside-triphosphate reductase (GTP), EC 1.17.4.2
   GTP + Reduced thioredoxin → dGTP + H2O + Oxidized thioredoxin  (cytoplasm)
   Genes: g.2602.peg.1147

38. Sulfate Adenylyltransferase, EC 2.7.7.4
   ATP + H+ + sulfate → 5-adenylyl sulfate(2-) + Diphosphate  (cytoplasm)
   Genes: 596315.3.350_11.peg or 596315.3.351_4.peg

39. Thymidylate Synthase, EC 2.1.1.45
   dUMP + 5,10-Methylenetetrahydrofolate → 7,8-Dihydrofolate + dTMP  (cytoplasm)
   Genes: 596315.3.474_20.peg

40. DTMP Kinase, EC 2.7.4.12, 2.7.4.13, 2.7.4.9
   ATP + dTMP → ADP + dTDP  (cytoplasm)
   Genes: g.2602.peg.1037

41. UMP Kinase, EC 2.7.4.14, 2.7.4.22, 2.7.4.4
   ATP + UMP ⇌ ADP + UDP  (cytoplasm)
   Genes: 596315.3.peg.249

42. CTP Synthase (NH3), EC 6.3.4.2
   ATP + Ammonium + UTP → ADP + CTP + 2 H+ + phosphate  (cytoplasm)
   Genes: g.2602.peg.480

43. dCTP deaminase, EC 3.5.4.13
   CTP + H2O + H+ → Ammonium + UTP  (cytoplasm)
   Genes: g.2602.peg.192

44. UTPcytidine 5-phosphotransferase, EC 2.7.1.48
   Cytidine + UTP → CMP + H+ + UDP  (cytoplasm)
   Genes: g.2602.peg.265

45. ribonucleoside-triphosphate reductase (UTP), EC 1.17.4.2
   Reduced thioredoxin + UTP → dUTP + H2O + Oxidized thioredoxin  (cytoplasm)
   Genes: g.2602.peg.1147

46. Uridine triphosphate:AMP phosphotransferase, EC 2.7.4.10
   AMP + UTP ⇌ ADP + UDP  (cytoplasm)
   Genes: 596315.3.1803_17.peg

47. ribonucleoside-triphosphate reductase (CTP), EC 1.17.4.2
   CTP + Reduced thioredoxin → dCTP + H2O + Oxidized thioredoxin  (cytoplasm)
   Genes: g.2602.peg.1147

48. dCTP deaminase, EC 3.5.4.13
   dCTP + H2O + H+ → dUTP + Ammonium  (cytoplasm)
   Genes: g.2602.peg.192

Subsystem: Nucleotide interconversion